EMBL GEMs Sphingobacterium psychroaquaticum DSM 22418: Anaplerotic Reactions
Organism: Sphingobacterium psychroaquaticum DSM 22418
5 reactions and 5 genes.
The model file names no subsystems; reactions are grouped by the subsystem or pathway that their identifiers have in BiGG, VMH, KEGG or MetaCyc, so a group may be only a fragment of its pathway.

1. Malic enzyme (NADP), EC 1.1.1.40
   L-Malate + NADP+ -> CO2 + NADPH + Pyruvate  (cytosol)
   Genes: WP_085472298.1

2. Inorganic diphosphatase, EC 3.6.1.1
   H2O + Diphosphate -> H+ + 2 Phosphate  (cytosol)
   Genes: WP_085471141.1 or WP_085473597.1

3. Inorganic triphosphatase, EC 3.6.1.25
   H2O + Inorganic triphosphate -> H+ + Phosphate + Diphosphate  (cytosol)
   Genes: WP_085471141.1 or WP_085473597.1

4. Phosphoenolpyruvate carboxylase, EC 4.1.1.31
   CO2 + H2O + Phosphoenolpyruvate -> H+ + Oxaloacetate + Phosphate  (cytosol)
   Genes: WP_085471143.1

5. Phosphoenolpyruvate carboxykinase, EC 4.1.1.49
   ATP + Oxaloacetate -> ADP + CO2 + Phosphoenolpyruvate  (cytosol)
   Genes: WP_085473076.1

Genes: WP_085472298.1, WP_085471141.1, WP_085473597.1, WP_085471143.1, WP_085473076.1